TRNA-queuosine biosynthesis in Alcanivorax hongdengensis A-11-3

Class: tRNA modification. Proteins placed by automatic annotation (unreviewed entries).

Member: preQ1 synthase (EC 1.7.1.13). Genes: queF (A11A3_17005, L0WAM5)
  7-aminomethyl-7-carbaguanine + 2 NADP(+) = 7-cyano-7-carbaguanine + 2 NADPH + 3 H(+) [RHEA:13409]
Member: tRNA-guanosine(34) preQ1 transglycosylase (EC 2.4.2.29). Genes: tgt (A11A3_09922, L0WDB8)
  7-aminomethyl-7-carbaguanine + guanosine(34) in tRNA = 7-aminomethyl-7-carbaguanosine(34) in tRNA + guanine [RHEA:24104]
Member: S-adenosylmethionine:tRNA ribosyltransferase-isomerase (EC 2.4.99.17). Genes: queA (A11A3_09917, L0WAX8)
  7-aminomethyl-7-carbaguanosine(34) in tRNA + S-adenosyl-L-methionine = epoxyqueuosine(34) in tRNA + adenine + L-methionine + 2 H(+) [RHEA:32155]
Member: epoxyqueuosine reductase (EC 1.17.99.6). Genes: queG (A11A3_00615, L0WG25)
  epoxyqueuosine(34) in tRNA + AH2 = queuosine(34) in tRNA + A + H2O [RHEA:32159]
